Butanoate metabolism - Flavobacterium pallidum
KEGG pathway fpal00650
Organism: Flavobacterium pallidum (Prokaryotes > Bacteria > Bacteroidota > Flavobacterium)
The steps and any description are KEGG's general ones. This genome's genes are matched to them by orthology.
Class: Metabolism > Carbohydrate metabolism

## Ketone body biosynthesis, acetyl-CoA => acetoacetate/3-hydroxybutyrate/acetone (module M00088, partly present)
(1) Acetyl-CoA <=> Acetoacetyl-CoA. 2 Acetyl-CoA <=> CoA + Acetoacetyl-CoA (R00238, EC 2.3.1.9). Catalysed by acetyl-CoA C-acetyltransferase: HYN49_11125, HYN49_10665.
(2) Acetoacetyl-CoA + Acetyl-CoA => (S)-3-Hydroxy-3-methylglutaryl-CoA. (S)-3-Hydroxy-3-methylglutaryl-CoA + CoA <=> Acetyl-CoA + H2O + Acetoacetyl-CoA (R01978, EC 2.3.3.10). Catalysed by hydroxymethylglutaryl-CoA synthase: HYN49_04285.
(3) (S)-3-Hydroxy-3-methylglutaryl-CoA => Acetoacetate + Acetyl-CoA. (S)-3-Hydroxy-3-methylglutaryl-CoA <=> Acetyl-CoA + Acetoacetate (R01360, EC 4.1.3.4). Catalysed by hydroxymethylglutaryl-CoA lyase: HYN49_09770.
(4) Acetoacetate <=> (R)-3-Hydroxybutanoate. Reaction R01361. No gene is listed for this step.
(5) From the product of step 3: Acetoacetate => Acetone. Reaction R01366. No gene is listed for this step.

## Further reactions
- Succinate semialdehyde => Succinate. Succinate semialdehyde + NAD+ + H2O <=> Succinate + NADH + H+ (R00713, EC 1.2.1.16). Catalysed by succinate-semialdehyde dehydrogenase / glutarate-semialdehyde dehydrogenase: HYN49_10440.
- Succinate semialdehyde => Succinate. Succinate semialdehyde + NADP+ + H2O <=> Succinate + NADPH + H+ (R00714, EC 1.2.1.16, 1.2.1.79). Catalysed by succinate-semialdehyde dehydrogenase / glutarate-semialdehyde dehydrogenase: HYN49_10440.
- Acetoacetate <=> Acetoacetyl-CoA. Succinyl-CoA + Acetoacetate <=> Succinate + Acetoacetyl-CoA (R00410, EC 2.8.3.5). Catalysed by 3-oxoacid CoA-transferase subunit A: HYN49_03395; 3-oxoacid CoA-transferase subunit B: HYN49_03390.
- Succinate <=> Fumarate. Quinone + Succinate <=> Hydroquinone + Fumarate (R02164, EC 1.3.5.1). Catalysed by succinate dehydrogenase flavoprotein subunit: HYN49_04265; succinate dehydrogenase iron-sulfur subunit: HYN49_04260; succinate dehydrogenase cytochrome b subunit: HYN49_04270.
- Crotonoyl-CoA => Butanoyl-CoA. Butanoyl-CoA + NAD+ <=> Crotonoyl-CoA + NADH + H+ (R01171, EC 1.3.1.44). Catalysed by enoyl-[acyl-carrier protein] reductase / trans-2-enoyl-CoA reductase (NAD+): HYN49_14205.
- Crotonoyl-CoA <=> (S)-3-Hydroxybutanoyl-CoA. (S)-3-Hydroxybutanoyl-CoA <=> Crotonoyl-CoA + H2O (R03026, EC 4.2.1.150). Catalysed by short-chain-enoyl-CoA hydratase: HYN49_03290.
- (S)-3-Hydroxybutanoyl-CoA <=> Acetoacetyl-CoA. (S)-3-Hydroxybutanoyl-CoA + NAD+ <=> Acetoacetyl-CoA + NADH + H+ (R01975, EC 1.1.1.35). Catalysed by 3-hydroxyacyl-CoA dehydrogenase: HYN49_10520.
- (S)-3-Hydroxybutanoyl-CoA <=> Acetoacetyl-CoA. (S)-3-Hydroxybutanoyl-CoA + NADP+ <=> Acetoacetyl-CoA + NADPH + H+ (R01976, EC 1.1.1.157). Catalysed by 3-hydroxybutyryl-CoA dehydrogenase: HYN49_00835, HYN49_08705.
- Maleic acid <=> Fumarate (R01087, EC 5.2.1.1). Catalysed by maleate isomerase: HYN49_11365.
